CTP biosynthesis via de novo pathway in Adhaeribacter radiodurans

Class: Pyrimidine metabolism. Proteins placed by automatic annotation (unreviewed entries).

Sub-pathway: UDP from UMP (UMPK route)
Step 1 of 1: UMP kinase (EC 2.7.4.22). Genes: pyrH (HUW48_20660, A0A7L7LBS6)
  UMP + ATP = UDP + ADP [RHEA:24400]

Sub-pathway: CTP from UDP
Step 2 of 2: CTP synthase (glutamine hydrolyzing) (EC 6.3.4.2). Genes: pyrG (HUW48_08030, A0A7L7L5B8)
  UTP + L-glutamine + ATP + H2O = CTP + L-glutamate + ADP + phosphate + 2 H(+) [RHEA:26426]
  L-glutamine + H2O = L-glutamate + NH4(+) [RHEA:15889]
  UTP + NH4(+) + ATP = CTP + ADP + phosphate + 2 H(+) [RHEA:16597]
